Urea cycle in Halorubrum kocurii JCM 14978

Class: Nitrogen metabolism. Proteins placed by automatic annotation (unreviewed entries).

Sub-pathway: L-ornithine and urea from L-arginine
Step 1 of 1: arginase (EC 3.5.3.1). Genes: C468_13164 (M0NS12)
  L-arginine + H2O = urea + L-ornithine [RHEA:20569]
